One subsystem of EMBL GEMs Bacillus koreensis DSM 16467, a genome-scale metabolic model of Bacillus koreensis DSM 16467: 9 reactions and 1 gene.
The model file names no subsystems; reactions are grouped by the subsystem or pathway that their identifiers have in BiGG, VMH, KEGG or MetaCyc, so a group may be only a fragment of its pathway.

- 3 H+ + (S)-Methylmalonyl-CoA + 2 NADPH + Arachidic acid => CO2 + CoA + H2O + 2 NADP+ + Methyl behenic acid in the cytosol. FASm220, encoded by WP_053400554.1.
- 3 H+ + (S)-Methylmalonyl-CoA + 2 NADPH + Methyl behenic acid => CO2 + CoA + H2O + 2 NADP+ + Dimethyl lignoceric acid in the cytosol. FASm240, encoded by WP_053400554.1.
- 3 H+ + (S)-Methylmalonyl-CoA + 2 NADPH + Dimethyl lignoceric acid => CO2 + CoA + H2O + 2 NADP+ + Tri-methyl hexacosanoate in the cytosol. FASm260, encoded by WP_053400554.1.
- 3 H+ + (S)-Methylmalonyl-CoA + 2 NADPH + Tri-methyl hexacosanoate => CO2 + CoA + H2O + 2 NADP+ + Tetra-methyl octacosanoate in the cytosol. FASm280, encoded by WP_053400554.1.
- 2 H+ + 2 Tetra-methyl octacosanoate + Phthiocerol A => 2 H2O + Phthiocerol dimycocerosate A (Mtb) in the cytosol. PDIMAS, no gene assigned.
- 14 H+ + 2 Malonyl-CoA + 2 (S)-Methylmalonyl-CoA + 10 NADPH + Eicosanoyl-ACP (n-C20:0) => 2 CO2 + 4 CoA + 5 H2O + 10 NADP+ + Phthiocerol precursor bound ACP in the cytosol. PREPTHS, no gene assigned.
- H2O + Phthiocerol precursor bound ACP => Acyl carrier protein + H+ + Phthiocerol precursor in the cytosol. PREPHACPH, no gene assigned.
- H+ + Phthiocerol precursor => CO2 + Phthiodolone in the cytosol. PHTHDLS, no gene assigned.
- S-Adenosyl-L-methionine + NADPH + Phthiodolone => S-Adenosyl-L-homocysteine + NADP+ + Phthiocerol A in the cytosol. PHTHS, no gene assigned.

Subsystem: Membrane Metabolism